RNA processing > ribonuclease activities > RNA-dependent RNase P complex > component RPP29/POP4
Tarenaya hassleriana, MapMan bin assignment (PLAZA 5.0)

Identifier: 16.6.3.4
Parent bin: RNA processing > ribonuclease activities > RNA-dependent RNase P complex

Genes assigned to this bin (2):
- THA.LOC104798683
- THA.LOC104826952
